One subsystem of EMBL GEMs Alistipes inops 627, a genome-scale metabolic model of Alistipes inops 627: 24 reactions and 9 genes.
The model file names no subsystems; reactions are grouped by the subsystem or pathway that their identifiers have in BiGG, VMH, KEGG or MetaCyc, so a group may be only a fragment of its pathway.

- Calcium [cytosol] + Sodium [periplasm] <=> Sodium [cytosol] + Calcium [periplasm]. Calcium / sodium antiporter (1:1), encoded by WP_022064291.1.
- H+ [cytosol] + 2 Chloride [periplasm] => 2 Chloride [cytosol] + H+ [periplasm]. Chloride transport out via proton antiport (2:1) (periplasm), encoded by WP_022064490.1.
- Cu2+ [periplasm] => Cu2+ [cytosol]. Copper transport in via permease (no H+), encoded by WP_035473345.1.
- ATP [cytosol] + H2O [cytosol] + Fe2+ [periplasm] => ADP [cytosol] + Fe2+ [cytosol] + H+ [cytosol] + Phosphate [cytosol]. Iron (II) transport via ABC system (periplasm), encoded by WP_022063167.1.
- Fe2+ [periplasm] => Fe2+ [cytosol]. Iron (+2) transport in via permease (no H+), encoded by WP_035473345.1.
- Magnesium [periplasm] => Magnesium [cytosol]. Magnesium (+2) transport in via diffusion, no gene assigned.
- Sodium [cytosol] + H+ [periplasm] => H+ [cytosol] + Sodium [periplasm]. Sodium transport out via proton antiport (cytoplasm to periplasm), encoded by WP_035474263.1 or WP_052131115.1.
- Ammonium [periplasm] <=> Ammonium [cytosol]. Ammonia reversible transport (periplasm), spontaneous (no gene).
- Nickel [cytosol] + H+ [periplasm] => H+ [cytosol] + Nickel [periplasm]. Nickle (Ni+2) transport out via proton antiport (periplasm), encoded by WP_081976830.1.
- ATP [cytosol] + H2O [cytosol] + Salmochelin-S4-Fe-III [periplasm] => ADP [cytosol] + H+ [cytosol] + Phosphate [cytosol] + Salmochelin-S4-Fe-III [cytosol]. Salmochelin S4 Fe III transport via ABC system periplasm, no gene assigned.
- Reduced riboflavin + 2 Salmochelin-S4-Fe-III => 2 Fe2+ + 2 H+ + Riboflavin + 2 Salmochelin-S4 in the cytosol. Salmochelin S4 Fe III reduction Fe III unloading, no gene assigned.
- H+ [periplasm] + Salmochelin-S4 [periplasm] => H+ [cytosol] + Salmochelin-S4 [extracellular space]. Salmochelin S4 transport secretion periplasm, no gene assigned.
- H+ [periplasm] + Sulfate [periplasm] => H+ [cytosol] + Sulfate [cytosol]. Sulfate transport in via proton symport (periplasm to cytoplasm), no gene assigned.
- Cadmium [cytosol] + H+ [periplasm] => H+ [cytosol] + Cadmium [periplasm]. Cadmium (Cd+2) transport out via proton antiport (periplasm), encoded by WP_081976830.1.
- Cadmium [periplasm] => Cadmium [cytosol]. Cadmium (+2) transport in via permease (no H+), encoded by WP_035473345.1.
- Co2+ [cytosol] + H+ [periplasm] => H+ [cytosol] + Co2+ [periplasm]. Cobalt (Co+2) transport out via proton antiport (periplasm), encoded by WP_081976830.1.
- Co2+ [periplasm] => Co2+ [cytosol]. Cobalt transport in via permease (no H+), encoded by WP_035473345.1.
- H+ [periplasm] + Potassium [periplasm] => H+ [cytosol] + Potassium [cytosol]. Potassium transport in via proton symport (periplasm), encoded by WP_022063245.1.
- Potassium [cytosol] + H+ [periplasm] => H+ [cytosol] + Potassium [periplasm]. Potassium transport out via proton antiport (periplasm), encoded by WP_052131115.1.
- Mn2+ [cytosol] + H+ [periplasm] => H+ [cytosol] + Mn2+ [periplasm]. Manganese (Mn+2) transport out via proton antiport (periplasm), encoded by WP_081976830.1.
- Mn2+ [periplasm] => Mn2+ [cytosol]. Manganese transport in via permease (no H+), encoded by WP_035473345.1.
- ATP [cytosol] + H2O [cytosol] + Zinc [cytosol] => ADP [cytosol] + H+ [cytosol] + Phosphate [cytosol] + Zinc [periplasm]. Zinc (Zn+2) ABC transporter, efflux (periplasm) (EC 3.6.3.5), encoded by WP_035473148.1.
- Zinc [periplasm] => Zinc [cytosol]. Zinc transport in via permease (no H+), encoded by WP_035473345.1.
- Zinc [cytosol] + H+ [periplasm] => H+ [cytosol] + Zinc [periplasm]. Zinc (Zn+2) transport out via proton antiport (periplasm), encoded by WP_081976830.1.

Subsystem: Inorganic Ion Transport and Metabolism